Pentose phosphate pathway in Rhizobium skierniewicense

Class: Carbohydrate degradation. Proteins placed by automatic annotation (unreviewed entries).

Sub-pathway: D-ribose 5-phosphate from D-ribulose 5-phosphate (non-oxidative stage)
Step 1 of 1: ribose-5-phosphate isomerase (EC 5.3.1.6). Genes: rpiA (GGQ73_003884, A0A7W6CIU6)
  aldehydo-D-ribose 5-phosphate = D-ribulose 5-phosphate [RHEA:14657]

Sub-pathway: D-glyceraldehyde 3-phosphate and beta-D-fructose 6-phosphate from D-ribose 5-phosphate and D-xylulose 5-phosphate (non-oxidative stage)
Step 2 of 3: transaldolase (EC 2.2.1.2). Genes: tal (GGQ73_002156, A0A7W6C5P4)
  D-sedoheptulose 7-phosphate + D-glyceraldehyde 3-phosphate = D-erythrose 4-phosphate + beta-D-fructose 6-phosphate [RHEA:17053]

Sub-pathway: D-ribulose 5-phosphate from D-glucose 6-phosphate (oxidative stage)
Step 1 of 3: glucose-6-phosphate dehydrogenase (NADP(+)) (EC 1.1.1.49); glucose-6-phosphate dehydrogenase [NAD(P)(+)] (EC 1.1.1.363). Genes: zwf (GGQ73_001318, A0A7W6C437), zwf (GGQ73_000786, A0A7W6C4W7)
  D-glucose 6-phosphate + NADP(+) = 6-phospho-D-glucono-1,5-lactone + NADPH + H(+) [RHEA:15841]
Step 2 of 3: 6-phosphogluconolactonase (EC 3.1.1.31). Genes: pgl (GGQ73_000785, A0A7W6C340)
  6-phospho-D-glucono-1,5-lactone + H2O = 6-phospho-D-gluconate + H(+) [RHEA:12556]
Step 3 of 3: phosphogluconate dehydrogenase (NADP(+)-dependent, decarboxylating) (EC 1.1.1.44). Genes: GGQ73_002873 (A0A7W6G2X0)
  6-phospho-D-gluconate + NADP(+) = D-ribulose 5-phosphate + CO2 + NADPH [RHEA:10116]

Not placed at a step:
Other members. Genes: GGQ73_000434 (A0A7W6G1H0)
